Pentose phosphate pathway in Pseudomonas bharatica CSV86

Class: Carbohydrate degradation. Proteins placed by automatic annotation (unreviewed entries).

Sub-pathway: D-ribose 5-phosphate from D-ribulose 5-phosphate (non-oxidative stage)
Step 1 of 1: ribose-5-phosphate isomerase (EC 5.3.1.6). Genes: rpiA (CSV86_027290, L1M3T3)
  aldehydo-D-ribose 5-phosphate = D-ribulose 5-phosphate [RHEA:14657]

Sub-pathway: D-glyceraldehyde 3-phosphate and beta-D-fructose 6-phosphate from D-ribose 5-phosphate and D-xylulose 5-phosphate (non-oxidative stage)
Step 2 of 3: transaldolase (EC 2.2.1.2). Genes: tal (CSV86_005580, L1LTU4)
  D-sedoheptulose 7-phosphate + D-glyceraldehyde 3-phosphate = D-erythrose 4-phosphate + beta-D-fructose 6-phosphate [RHEA:17053]

Sub-pathway: D-ribulose 5-phosphate from D-glucose 6-phosphate (oxidative stage)
Step 1 of 3: glucose-6-phosphate dehydrogenase (NADP(+)) (EC 1.1.1.49); glucose-6-phosphate dehydrogenase [NAD(P)(+)] (EC 1.1.1.363). Genes: zwf (CSV86_011745, L1LSC1), zwf (CSV86_025495, L1LX48), zwf (CSV86_019920, L1M2W5)
  D-glucose 6-phosphate + NADP(+) = 6-phospho-D-glucono-1,5-lactone + NADPH + H(+) [RHEA:15841]
Step 2 of 3: 6-phosphogluconolactonase (EC 3.1.1.31). Genes: pgl (CSV86_019915, A0A7K4EHY5)
  6-phospho-D-glucono-1,5-lactone + H2O = 6-phospho-D-gluconate + H(+) [RHEA:12556]

Not placed at a step:
Other members. Genes: gnd (CSV86_011750, L1LSR1)
